# Relaxin signaling pathway - Mirounga angustirostris (Northern elephant seal)
KEGG pathway mano04926
Organism: Mirounga angustirostris (Northern elephant seal) (Eukaryotes > Animals > Mammals > Carnivora)
Projected from a reference pathway through KEGG orthologs, so not all of it need apply to this organism.
Only part of this genome's gene assignments is listed here.
Class: Organismal Systems > Endocrine system

[Interactions and regulation (reference wiring, genes placed by orthology)]
  ADCY5 activates 3',5'-Cyclic AMP.
  3',5'-Cyclic AMP activates PRKACA/PRKACB.
  PRKACA/PRKACB activates CREB1 group (CREB1, ATF4, CREB3L2, CREB3L3, CREB3L4, CREB3, CREB3L1, CREB5, ATF6B) and NFKBIA by phosphorylation.
  CREB1 group induces expression of VEGFA group (VEGFA, VEGFB, VEGFD, VEGFC).
  NFKBIA dissociates from NFKB1/RELA.
  NFKB1/RELA induces expression of VEGFA group, NOS2 and MMP2.
  RXFP1 binds GNAI2/GNAI1/GNAI3.
  GNAI2/GNAI1/GNAI3 binds GNB1 group (GNB1, GNB5, GNG3, GNG4, GNG7, GNG11, GNG14, GNG12, GNGT2, 123861171 [GNG11], 123839767 [GNG12]).
  GNB1 group activates PIK3CD group (PIK3CD, PIK3CA, PIK3CB, PIK3R2, PIK3R1, PIK3R3).
  PIK3CD group activates Phosphatidylinositol-3,4,5-trisphosphate.
  PIK3CD group indirectly activates RAF1.
  Phosphatidylinositol-3,4,5-trisphosphate activates AKT3/AKT2/AKT1.
  AKT3/AKT2/AKT1 activates NOS3 by phosphorylation.
  NOS3 activates Nitric oxide.
  Nitric oxide indirectly induces expression of MMP2.
  Nitric oxide inhibits SMAD2.
  SMAD2 induces expression of COL1A2 group (COL1A2, COL1A1, COL4A3, COL4A4, COL4A2, COL4A1, COL4A6, COL4A5).
  RAF1 activates MAP2K1/MAP2K2 by phosphorylation.
  MAP2K1/MAP2K2 activates MAPK3/MAPK1 by phosphorylation.
  MAPK3/MAPK1 indirectly induces expression of VEGFA group, MMP2 and NOS1.
  MMP2 activates EDN1.
  NOS1 activates Nitric oxide.
  NOS2 activates Nitric oxide.
  TGFB1 activates the complex of TGFBR1 + TGFBR2.
  The complex of TGFBR1 + TGFBR2 activates SMAD2.
  ADCY1 group (ADCY1, ADCY2, ADCY3, ADCY4, ADCY5, ADCY6, ADCY7, ADCY8, ADCY9) activates 3',5'-Cyclic AMP.
  RLN3 activates RXFP3.
  RXFP3 binds GNAI2/GNAI1/GNAI3 and ARRB2/ARRB1.
  RXFP3 indirectly activates EGFR.
  GNAI2/GNAI1/GNAI3 inhibits ADCY1 group.
  GNB1 group activates PLCB1 group (PLCB1, PLCB4, PLCB3, PLCB2).
  PLCB1 group indirectly activates 123853847 [PRKCA].
  123853847 [PRKCA] indirectly activates NFKBIA.
  123853847 [PRKCA] activates MAP2K4/MAP2K7 and HRAS/KRAS/NRAS.
  HRAS/KRAS/NRAS activates RAF1.
  MAPK3/MAPK1 activates JUN/FOS.
  MAP2K4/MAP2K7 activates MAPK13 group (MAPK13, MAPK14, MAPK11, MAPK12) and MAPK8/MAPK10/MAPK9 by phosphorylation.
  MAPK8/MAPK10/MAPK9 activates JUN/FOS by phosphorylation.
  MAPK13 group activates JUN/FOS by phosphorylation.
  PIK3CD group activates SRC.
  SRC activates SHC1 group (SHC1, SHC2, SHC3, SHC4).
  SHC1 group activates SOS1/SOS2.
  SOS1/SOS2 activates HRAS/KRAS/NRAS.
  EGFR activates GRB2.
  GRB2 activates SHC1 group.
  PLCB1 group activates D-myo-Inositol 1,4,5-trisphosphate and Diacylglycerol.

[Genes]
  PIK3CD (123860097): phosphatidylinositol-4,5-bisphosphate 3-kinase catalytic subunit alpha/beta/delta [K00922; EC 2.7.1.153]
  PIK3CA (123863609): phosphatidylinositol-4,5-bisphosphate 3-kinase catalytic subunit alpha/beta/delta [K00922; EC 2.7.1.153]
  PIK3CB (123863778): phosphatidylinositol-4,5-bisphosphate 3-kinase catalytic subunit alpha/beta/delta [K00922; EC 2.7.1.153]
  MMP2 (123855460): matrix metalloproteinase-2 (gelatinase A) [K01398; EC 3.4.24.24]
  NFKB1 (123848357): nuclear factor NF-kappa-B p105 subunit [K02580]
  PIK3R2 (123833933): phosphoinositide-3-kinase regulatory subunit alpha/beta/delta [K02649]
  PIK3R1 (123858722): phosphoinositide-3-kinase regulatory subunit alpha/beta/delta [K02649]
  PIK3R3 (123859654): phosphoinositide-3-kinase regulatory subunit alpha/beta/delta [K02649]
  123853847: classical protein kinase C alpha type [K02677; EC 2.7.11.13]
  HRAS (123856809): GTPase HRas [K02833]
  SOS1 (123851004): son of sevenless [K03099]
  SOS2 (123861572): son of sevenless [K03099]
  RXFP1 (123848129): relaxin family peptide receptor 1 [K04306]
  PRKACA (123834019): protein kinase A [K04345; EC 2.7.11.11]
  PRKACB (123859456): protein kinase A [K04345; EC 2.7.11.11]
  GNG14 (123834064): guanine nucleotide-binding protein G(I)/G(S)/G(O) subunit gamma-12 [K04347]
  123839767: guanine nucleotide-binding protein G(I)/G(S)/G(O) subunit gamma-12 [K04347]
  GNG12 (123859502): guanine nucleotide-binding protein G(I)/G(S)/G(O) subunit gamma-12 [K04347]
  EGFR (123835739): epidermal growth factor receptor [K04361; EC 2.7.10.1]
  GRB2 (123853774): growth factor receptor-bound protein 2 [K04364]
  RAF1 (123833543): RAF proto-oncogene serine/threonine-protein kinase [K04366; EC 2.7.11.1]
  MAP2K1 (123861074): mitogen-activated protein kinase kinase 1 [K04368; EC 2.7.12.2]
  MAP2K2 (123834235): mitogen-activated protein kinase kinase 2 [K04369; EC 2.7.12.2]
  MAPK3 (123844599): mitogen-activated protein kinase 1/3 [K04371; EC 2.7.11.24]
  MAPK1 (123852845): mitogen-activated protein kinase 1/3 [K04371; EC 2.7.11.24]
  ATF4 (123843233): cyclic AMP-dependent transcription factor ATF-4 [K04374]
  FOS (123861800): proto-oncogene protein c-fos [K04379]
  TGFBR2 (123863886): TGF-beta receptor type-2 [K04388; EC 2.7.11.30]
  MAP2K4 (123854509): mitogen-activated protein kinase kinase 4 [K04430; EC 2.7.12.2]
  MAP2K7 (123834149): mitogen-activated protein kinase kinase 7 [K04431; EC 2.7.12.2]
  ARRB2 (123854598): beta-arrestin [K04439]
  ARRB1 (123857522): beta-arrestin [K04439]
  MAPK8 (123846619): mitogen-activated protein kinase 8/9/10 (c-Jun N-terminal kinase) [K04440; EC 2.7.11.24]
  MAPK10 (123848431): mitogen-activated protein kinase 8/9/10 (c-Jun N-terminal kinase) [K04440; EC 2.7.11.24]
  MAPK9 (123855200): mitogen-activated protein kinase 8/9/10 (c-Jun N-terminal kinase) [K04440; EC 2.7.11.24]
  MAPK13 (123836936): p38 MAP kinase [K04441; EC 2.7.11.24]
  MAPK14 (123837680): p38 MAP kinase [K04441; EC 2.7.11.24]
  MAPK11 (123843118): p38 MAP kinase [K04441; EC 2.7.11.24]
  MAPK12 (123843119): p38 MAP kinase [K04441; EC 2.7.11.24]
  JUN (123859556): transcription factor AP-1 [K04448]
  AKT3 (123846295): RAC serine/threonine-protein kinase [K04456; EC 2.7.11.1]
  AKT2 (123855664): RAC serine/threonine-protein kinase [K04456; EC 2.7.11.1]
  AKT1 (123861962): RAC serine/threonine-protein kinase [K04456; EC 2.7.11.1]
  SMAD2 (123852612): mothers against decapentaplegic homolog 2 [K04500]
  GNB1 (123860159): guanine nucleotide-binding protein G(I)/G(S)/G(T) subunit beta-1 [K04536]
  GNB5 (123861200): guanine nucleotide-binding protein subunit beta-5 [K04539]
  GNG3 (123857060): guanine nucleotide-binding protein G(I)/G(S)/G(O) subunit gamma-3 [K04540]
  GNG4 (123845442): guanine nucleotide-binding protein G(I)/G(S)/G(O) subunit gamma-4 [K04541]
  GNG7 (123834280): guanine nucleotide-binding protein G(I)/G(S)/G(O) subunit gamma-7 [K04543]
  GNG11 (123835566): guanine nucleotide-binding protein G(I)/G(S)/G(O) subunit gamma-11 [K04546]
  123861171: guanine nucleotide-binding protein G(I)/G(S)/G(O) subunit gamma-11 [K04546]
  GNGT2 (123854099): guanine nucleotide-binding protein G(I)/G(S)/G(O) subunit gamma-T2 [K04549]
  GNAI2 (123833777): guanine nucleotide-binding protein G(i) subunit alpha [K04630]
  GNAI1 (123835637): guanine nucleotide-binding protein G(i) subunit alpha [K04630]
  GNAI3 (123859290): guanine nucleotide-binding protein G(i) subunit alpha [K04630]
  TGFBR1 (123849829): TGF-beta receptor type-1 [K04674; EC 2.7.11.30]
  NFKBIA (123861526): NF-kappa-B inhibitor alpha [K04734]
  RELA (123856953): transcription factor p65 [K04735]
  VEGFA (123837760): vascular endothelial growth factor A [K05448]
  VEGFD (123844509): vascular endothelial growth factor C/D [K05449]
  VEGFC (123847823): vascular endothelial growth factor C/D [K05449]
  SRC (123851763): tyrosine-protein kinase Src [K05704; EC 2.7.10.2]
  PLCB1 (123851558): phosphatidylinositol phospholipase C, beta [K05858; EC 3.1.4.11]
  PLCB4 (123852066): phosphatidylinositol phospholipase C, beta [K05858; EC 3.1.4.11]
  PLCB3 (123857013): phosphatidylinositol phospholipase C, beta [K05858; EC 3.1.4.11]
  PLCB2 (123861347): phosphatidylinositol phospholipase C, beta [K05858; EC 3.1.4.11]
  CREB1 (123838912): cyclic AMP-responsive element-binding protein 1 [K05870]
  COL1A2 (123835558): collagen type I alpha [K06236]
  COL1A1 (123854117): collagen type I alpha [K06236]
  COL4A3 (123838779): collagen type IV alpha [K06237]
  COL4A4 (123838783): collagen type IV alpha [K06237]
  COL4A2 (123839894): collagen type IV alpha [K06237]
  COL4A1 (123839896): collagen type IV alpha [K06237]
  COL4A6 (123848662): collagen type IV alpha [K06237]
  COL4A5 (123848670): collagen type IV alpha [K06237]
  SHC1 (123845751): SHC-transforming protein 1 [K06279]
  KRAS (123840607): GTPase KRas [K07827]
  NRAS (123859231): GTPase NRas [K07828]
  ADCY1 (123835862): adenylate cyclase 1 [K08041; EC 4.6.1.1]
  ADCY2 (123834570): adenylate cyclase 2 [K08042; EC 4.6.1.1]
  ADCY3 (123850878): adenylate cyclase 3 [K08043; EC 4.6.1.1]
  ADCY4 (123861481): adenylate cyclase 4 [K08044; EC 4.6.1.1]
  ADCY5 (123863452): adenylate cyclase 5 [K08045; EC 4.6.1.1]
  ADCY6 (123843792): adenylate cyclase 6 [K08046; EC 4.6.1.1]
  ADCY7 (123840337): adenylate cyclase 7 [K08047; EC 4.6.1.1]
  ADCY8 (123860478): adenylate cyclase 8 [K08048; EC 4.6.1.1]
  ADCY9 (123840677): adenylate cyclase 9 [K08049; EC 4.6.1.1]
  RXFP3 (123853472): relaxin family peptide receptor 3 [K08397]
  CREB5 (123835448): cyclic AMP-responsive element-binding protein 5 [K09047]
  CREB3L2 (123835261): cyclic AMP-responsive element-binding protein 3 [K09048]
  CREB3L3 (123841578): cyclic AMP-responsive element-binding protein 3 [K09048]
  CREB3L4 (123845724): cyclic AMP-responsive element-binding protein 3 [K09048]
  CREB3 (123849771): cyclic AMP-responsive element-binding protein 3 [K09048]
  CREB3L1 (123857190): cyclic AMP-responsive element-binding protein 3 [K09048]
  ATF6B (123837591): cyclic AMP-dependent transcription factor ATF-6 beta [K09049]
  NOS1 (123853031): nitric-oxide synthase, brain [K13240; EC 1.14.13.39]
  NOS2 (123854301): nitric-oxide synthase, inducible [K13241; EC 1.14.13.39]
  NOS3 (123835172): nitric-oxide synthase, endothelial [K13242; EC 1.14.13.39]
  TGFB1 (123855690): transforming growth factor beta-1 [K13375]
  EDN1 (123837452): endothelin-1 [K16366]
  VEGFB (123857017): vascular endothelial growth factor B [K16858]
  SHC2 (123863110): SHC-transforming protein 2 [K17447]
  SHC3 (123850218): SHC-transforming protein 3 [K17448]
  SHC4 (123861238): SHC-transforming protein 4 [K17449]
  RLN3 (123834024): relaxin 3 [K22000]
